Trehalose biosynthesis in Caballeronia humi

Class: Glycan biosynthesis. Proteins placed by automatic annotation (unreviewed entries).

Member: alpha,alpha-trehalose-phosphate synthase (UDP-forming) (EC 2.4.1.15). Genes: AWB65_02542 (A0A158GUS9), AWB65_03368 (A0A158HHC4), AWB65_03497 (A0A158HL14)
  D-glucose 6-phosphate + UDP-alpha-D-glucose = alpha,alpha-trehalose 6-phosphate + UDP + H(+) [RHEA:18889]
Member: trehalose-phosphatase (EC 3.1.3.12). Genes: AWB65_02543 (A0A158GVC0)
  alpha,alpha-trehalose 6-phosphate + H2O = alpha,alpha-trehalose + phosphate [RHEA:23420]
Other members. Genes: AWB65_05805 (A0A158J3P1)
